Clusters of the STRING functional association network
Organism: Aegilops tauschii
Each line gives the genes, then the name.

A0A453BRI3 (Uncharacterized protein); A0A453CHT7 (Uncharacterized protein); A0A453DVS5 (Uncharacterized protein); A0A453G6S7 (Uncharacterized protein); A0A453INA0 (Uncharacterized protein) -> Root UVB sensitive family
A0A452ZEA1 (ATP-dependent DNA helicase); A0A453BGH0 (ATP-dependent DNA helicase); A0A453BIR2 (ATP-dependent DNA helicase); A0A453BIW7 (Uncharacterized protein); A0A453BWS5 (PPM-type phosphatase domain-containing protein); A0A453GDT3 (Uncharacterized protein); A0A453GE58 (HMA domain-containing protein); A0A453QMP7 (Uncharacterized protein); A0A453QN72 (Uncharacterized protein); A0A453QNM2 (Uncharacterized protein); A0A453SJ95 (Uncharacterized protein) -> Mixed, incl. Sphingoid catabolic process, and Helicase
A0A453BIW7 (Uncharacterized protein); A0A453BWS5 (PPM-type phosphatase domain-containing protein); A0A453GE58 (HMA domain-containing protein); A0A453QN72 (Uncharacterized protein); A0A453QNM2 (Uncharacterized protein) -> Sphingoid catabolic process, and Serine/threonine phosphatases, family 2C, catalytic domain
A0A452XD69 (Uncharacterized protein); A0A452XEC7 (Complex1_49kDa domain-containing protein); A0A453B722 (NADH-ubiquinone oxidoreductase chain 3); A0A453GAQ3 (Complex1_30kDa domain-containing protein); A0A453P262 (Proton_antipo_M domain-containing protein) -> Mixed, incl. Respiratory-chain NADH dehydrogenase, 49 Kd subunit, and Respiratory-chain NADH dehydrogenase, 30 Kd subunit
A0A453G6E5 (Uncharacterized protein); A0A453KPY6 (Uncharacterized protein); A0A453N771 (Uncharacterized protein); A0A453QUT8 (Uncharacterized protein); A0A453R4C8 (Uncharacterized protein) -> Abscission, and Protein of unknown function DUF761, plant
A0A452Y1H4 (DUF1624 domain-containing protein); A0A453D7J2 (Uncharacterized protein); A0A453GFX8 (Uncharacterized protein); A0A453HGP6 (DUF1624 domain-containing protein); A0A453LW51 (Uncharacterized protein) -> Alpha-N-acetylglucosaminidase, and Heparan-alpha-glucosaminide N-acetyltransferase, catalytic domain
A0A452XF64 (Uncharacterized protein); A0A452Y6V6 (Rhomboid domain-containing protein); A0A452Y7H8 (EMC1_C domain-containing protein); A0A452YS24 (Uncharacterized protein); A0A452YZB6 (Uncharacterized protein); A0A452Z1V1 (RanBP2-type domain-containing protein); A0A452ZA32 (Uncharacterized protein); A0A452ZU40 (Uncharacterized protein); A0A453ABG7 (S5A_REDUCTASE domain-containing protein); A0A453AXZ1 (Uncharacterized protein); A0A453B3V2 (Uncharacterized protein); A0A453BFL5 (RING-type domain-containing protein); A0A453BYB6 (Uncharacterized protein); A0A453CE94 (Uncharacterized protein); A0A453CLY5 (Uncharacterized protein); A0A453CUC6 (Uncharacterized protein); A0A453D514 (Transmembrane 9 superfamily member); A0A453DCG8 (Uncharacterized protein); A0A453DMT6 (Protein RER1); A0A453EPA8 (RanBP2-type domain-containing protein); A0A453EQ60 (UBA domain-containing protein); A0A453FLR9 (Uncharacterized protein); A0A453FRB9 (Rhomboid domain-containing protein); A0A453FVU0 (Uncharacterized protein); A0A453G5N1 (Rhomboid domain-containing protein); A0A453GKL5 (Uncharacterized protein); A0A453GKN9 (Uncharacterized protein); A0A453H6E7 (S5A_REDUCTASE domain-containing protein); A0A453HFZ9 (Uncharacterized protein); A0A453HID7 (Transmembrane 9 superfamily member); A0A453HZH1 (Uncharacterized protein); A0A453I1M4 (Uncharacterized protein); A0A453I5S6 (Uncharacterized protein); A0A453IJ89 (Transmembrane 9 superfamily member); A0A453JXU2 (Uncharacterized protein); A0A453K745 (Transmembrane 9 superfamily member); A0A453KUA8 (Uncharacterized protein); A0A453KUJ1 (Uncharacterized protein); A0A453L617 (ER membrane protein complex subunit 3); A0A453LM45 (Transmembrane 9 superfamily member); A0A453N3R9 (TPR_REGION domain-containing protein); A0A453N405 (Uncharacterized protein); A0A453P3N7 (Uncharacterized protein); A0A453PFV6 (Transmembrane 9 superfamily member); A0A453PFV8 (Transmembrane 9 superfamily member); A0A453PJT6 (Uncharacterized protein); A0A453PWY2 (Transmembrane 9 superfamily member); A0A453QB35 (Uncharacterized protein); A0A453QJ42 (Uncharacterized protein); A0A453R3G2 (Uncharacterized protein); A0A453RI25 (Transmembrane 9 superfamily member); A0A453RWC1 (Transmembrane 9 superfamily member); A0A453RWR2 (Transmembrane 9 superfamily member); A0A453SCE2 (Transmembrane 9 superfamily member); A0A453SMJ5 (Protein RER1) -> Mixed, incl. Nonaspanin (TM9SF), and Lung seven transmembrane receptor
A0A452Y6V6 (Rhomboid domain-containing protein); A0A452YS24 (Uncharacterized protein); A0A452YZB6 (Uncharacterized protein); A0A452Z1V1 (RanBP2-type domain-containing protein); A0A452ZA32 (Uncharacterized protein); A0A453ABG7 (S5A_REDUCTASE domain-containing protein); A0A453B3V2 (Uncharacterized protein); A0A453BYB6 (Uncharacterized protein); A0A453CE94 (Uncharacterized protein); A0A453CUC6 (Uncharacterized protein); A0A453D514 (Transmembrane 9 superfamily member); A0A453DCG8 (Uncharacterized protein); A0A453DMT6 (Protein RER1); A0A453EPA8 (RanBP2-type domain-containing protein); A0A453FLR9 (Uncharacterized protein); A0A453FVU0 (Uncharacterized protein); A0A453G5N1 (Rhomboid domain-containing protein); A0A453GKL5 (Uncharacterized protein); A0A453GKN9 (Uncharacterized protein); A0A453H6E7 (S5A_REDUCTASE domain-containing protein); A0A453HID7 (Transmembrane 9 superfamily member); A0A453HZH1 (Uncharacterized protein); A0A453I1M4 (Uncharacterized protein); A0A453I5S6 (Uncharacterized protein); A0A453IJ89 (Transmembrane 9 superfamily member); A0A453K745 (Transmembrane 9 superfamily member); A0A453KUA8 (Uncharacterized protein); A0A453KUJ1 (Uncharacterized protein); A0A453LM45 (Transmembrane 9 superfamily member); A0A453N405 (Uncharacterized protein); A0A453P3N7 (Uncharacterized protein); A0A453PFV6 (Transmembrane 9 superfamily member); A0A453PFV8 (Transmembrane 9 superfamily member); A0A453PJT6 (Uncharacterized protein); A0A453PWY2 (Transmembrane 9 superfamily member); A0A453QJ42 (Uncharacterized protein); A0A453R3G2 (Uncharacterized protein); A0A453RI25 (Transmembrane 9 superfamily member); A0A453RWC1 (Transmembrane 9 superfamily member); A0A453RWR2 (Transmembrane 9 superfamily member); A0A453SCE2 (Transmembrane 9 superfamily member); A0A453SMJ5 (Protein RER1) -> Mixed, incl. Nonaspanin (TM9SF), and Lung seven transmembrane receptor
A0A452YS24 (Uncharacterized protein); A0A452ZA32 (Uncharacterized protein); A0A453ABG7 (S5A_REDUCTASE domain-containing protein); A0A453B3V2 (Uncharacterized protein); A0A453CE94 (Uncharacterized protein); A0A453CUC6 (Uncharacterized protein); A0A453D514 (Transmembrane 9 superfamily member); A0A453DCG8 (Uncharacterized protein); A0A453DMT6 (Protein RER1); A0A453FVU0 (Uncharacterized protein); A0A453H6E7 (S5A_REDUCTASE domain-containing protein); A0A453HID7 (Transmembrane 9 superfamily member); A0A453HZH1 (Uncharacterized protein); A0A453I1M4 (Uncharacterized protein); A0A453I5S6 (Uncharacterized protein); A0A453IJ89 (Transmembrane 9 superfamily member); A0A453K745 (Transmembrane 9 superfamily member); A0A453KUJ1 (Uncharacterized protein); A0A453LM45 (Transmembrane 9 superfamily member); A0A453N405 (Uncharacterized protein); A0A453P3N7 (Uncharacterized protein); A0A453PFV6 (Transmembrane 9 superfamily member); A0A453PFV8 (Transmembrane 9 superfamily member); A0A453PJT6 (Uncharacterized protein); A0A453PWY2 (Transmembrane 9 superfamily member); A0A453QJ42 (Uncharacterized protein); A0A453RI25 (Transmembrane 9 superfamily member); A0A453RWC1 (Transmembrane 9 superfamily member); A0A453RWR2 (Transmembrane 9 superfamily member); A0A453SCE2 (Transmembrane 9 superfamily member); A0A453SMJ5 (Protein RER1) -> Nonaspanin (TM9SF), and Lung seven transmembrane receptor
A0A452YS24 (Uncharacterized protein); A0A452ZA32 (Uncharacterized protein); A0A453ABG7 (S5A_REDUCTASE domain-containing protein); A0A453B3V2 (Uncharacterized protein); A0A453CE94 (Uncharacterized protein); A0A453DCG8 (Uncharacterized protein); A0A453FVU0 (Uncharacterized protein); A0A453H6E7 (S5A_REDUCTASE domain-containing protein); A0A453HZH1 (Uncharacterized protein); A0A453I5S6 (Uncharacterized protein); A0A453KUJ1 (Uncharacterized protein); A0A453LM45 (Transmembrane 9 superfamily member); A0A453P3N7 (Uncharacterized protein); A0A453PFV6 (Transmembrane 9 superfamily member); A0A453PFV8 (Transmembrane 9 superfamily member); A0A453QJ42 (Uncharacterized protein); A0A453RWC1 (Transmembrane 9 superfamily member); A0A453SCE2 (Transmembrane 9 superfamily member) -> Lung seven transmembrane receptor, and Nonaspanin (TM9SF)
A0A452ZA32 (Uncharacterized protein); A0A453B3V2 (Uncharacterized protein); A0A453CE94 (Uncharacterized protein); A0A453FVU0 (Uncharacterized protein); A0A453HZH1 (Uncharacterized protein); A0A453KUJ1 (Uncharacterized protein); A0A453LM45 (Transmembrane 9 superfamily member); A0A453P3N7 (Uncharacterized protein); A0A453PFV6 (Transmembrane 9 superfamily member); A0A453PFV8 (Transmembrane 9 superfamily member); A0A453QJ42 (Uncharacterized protein); A0A453RWC1 (Transmembrane 9 superfamily member); A0A453SCE2 (Transmembrane 9 superfamily member) -> Lung seven transmembrane receptor, and Nonaspanin (TM9SF)
A0A453FVU0 (Uncharacterized protein); A0A453HZH1 (Uncharacterized protein); A0A453KUJ1 (Uncharacterized protein); A0A453PFV6 (Transmembrane 9 superfamily member); A0A453PFV8 (Transmembrane 9 superfamily member); A0A453QJ42 (Uncharacterized protein) -> Lung seven transmembrane receptor, and Nonaspanin (TM9SF)
A0A453B3V2 (Uncharacterized protein); A0A453CE94 (Uncharacterized protein); A0A453P3N7 (Uncharacterized protein); A0A453RWC1 (Transmembrane 9 superfamily member); A0A453SCE2 (Transmembrane 9 superfamily member) -> Lung seven transmembrane receptor, and Nonaspanin (TM9SF)
A0A453CUC6 (Uncharacterized protein); A0A453D514 (Transmembrane 9 superfamily member); A0A453DMT6 (Protein RER1); A0A453HID7 (Transmembrane 9 superfamily member); A0A453I1M4 (Uncharacterized protein); A0A453IJ89 (Transmembrane 9 superfamily member); A0A453K745 (Transmembrane 9 superfamily member); A0A453N405 (Uncharacterized protein); A0A453PJT6 (Uncharacterized protein); A0A453PWY2 (Transmembrane 9 superfamily member); A0A453RI25 (Transmembrane 9 superfamily member); A0A453RWR2 (Transmembrane 9 superfamily member); A0A453SMJ5 (Protein RER1) -> Nonaspanin (TM9SF), and Rer1 family
A0A453IJ89 (Transmembrane 9 superfamily member); A0A453K745 (Transmembrane 9 superfamily member); A0A453PWY2 (Transmembrane 9 superfamily member); A0A453RI25 (Transmembrane 9 superfamily member); A0A453SMJ5 (Protein RER1) -> Nonaspanin (TM9SF)
A0A452Y6V6 (Rhomboid domain-containing protein); A0A452YZB6 (Uncharacterized protein); A0A452Z1V1 (RanBP2-type domain-containing protein); A0A453BYB6 (Uncharacterized protein); A0A453EPA8 (RanBP2-type domain-containing protein); A0A453FLR9 (Uncharacterized protein); A0A453G5N1 (Rhomboid domain-containing protein); A0A453GKL5 (Uncharacterized protein); A0A453GKN9 (Uncharacterized protein); A0A453KUA8 (Uncharacterized protein); A0A453R3G2 (Uncharacterized protein) -> Mixed, incl. Phosphatidylinositol N-acetylglucosaminyltransferase subunit Y, and Ctr copper transporter
A0A452Y6V6 (Rhomboid domain-containing protein); A0A452Z1V1 (RanBP2-type domain-containing protein); A0A453EPA8 (RanBP2-type domain-containing protein); A0A453G5N1 (Rhomboid domain-containing protein); A0A453R3G2 (Uncharacterized protein) -> Rhomboid family
A0A452XF64 (Uncharacterized protein); A0A452Y7H8 (EMC1_C domain-containing protein); A0A452ZU40 (Uncharacterized protein); A0A453AXZ1 (Uncharacterized protein); A0A453BFL5 (RING-type domain-containing protein); A0A453CLY5 (Uncharacterized protein); A0A453EQ60 (UBA domain-containing protein); A0A453FRB9 (Rhomboid domain-containing protein); A0A453HFZ9 (Uncharacterized protein); A0A453JXU2 (Uncharacterized protein); A0A453L617 (ER membrane protein complex subunit 3); A0A453N3R9 (TPR_REGION domain-containing protein); A0A453QB35 (Uncharacterized protein) -> EMC complex, and Phagophore
A0A452XF64 (Uncharacterized protein); A0A452Y7H8 (EMC1_C domain-containing protein); A0A452ZU40 (Uncharacterized protein); A0A453HFZ9 (Uncharacterized protein); A0A453JXU2 (Uncharacterized protein); A0A453L617 (ER membrane protein complex subunit 3); A0A453N3R9 (TPR_REGION domain-containing protein) -> EMC complex
A0A452YME2 (CYTB_NTER domain-containing protein); A0A453H395 (CYTB_CTER domain-containing protein); A0A453HT52 (Cytochrome c oxidase subunit 1); A0A453IVG2 (DUF1618 domain-containing protein); A0A453NKR3 (COX2_CUA domain-containing protein); A0A453S9Z6 (NAD(P)-bd_dom domain-containing protein) -> Mixed, incl. Cytochrome b6, PetB, and Cytochrome b6/f complex, subunit IV
A0A452YTA8 (Uncharacterized protein); A0A453BAY5 (Uncharacterized protein); A0A453D4K6 (BZIP domain-containing protein); A0A453J4L3 (Uncharacterized protein); A0A453J8F8 (Uncharacterized protein); A0A453KGF1 (CYCLIN domain-containing protein); A0A453N5I0 (Uncharacterized protein); A0A453PNP5 (Uncharacterized protein); A0A453R3I1 (Uncharacterized protein); A0A453SUJ5 (Uncharacterized protein) -> Protein kinase inhibitor activity, and Drug-mediated inhibition of CDK4/CDK6 activity
A0A452YTA8 (Uncharacterized protein); A0A453D4K6 (BZIP domain-containing protein); A0A453J8F8 (Uncharacterized protein); A0A453N5I0 (Uncharacterized protein); A0A453PNP5 (Uncharacterized protein) -> Protein kinase inhibitor activity
A0A452Y2G6 (Uncharacterized protein); A0A452ZDM9 (Uncharacterized protein); A0A452ZNN0 (Uncharacterized protein); A0A452ZQA3 (Uncharacterized protein); A0A452ZS37 (Uncharacterized protein); A0A453AQP8 (Uncharacterized protein); A0A453B0I8 (Uncharacterized protein); A0A453B4J7 (Uncharacterized protein); A0A453B8I5 (Uncharacterized protein); A0A453BEL0 (ANK_REP_REGION domain-containing protein); A0A453C0Z8 (GLTP domain-containing protein); A0A453EMQ8 (Uncharacterized protein); A0A453ER33 (Uncharacterized protein); A0A453GAD2 (PA domain-containing protein); A0A453GG91 (Uncharacterized protein); A0A453GVQ2 (Uncharacterized protein); A0A453H0H1 (Uncharacterized protein); A0A453IMH4 (Uncharacterized protein); A0A453JCM7 (GLTP domain-containing protein); A0A453K365 (Uncharacterized protein); A0A453KQV9 (RING-type domain-containing protein); A0A453KSJ5 (Protein kinase domain-containing protein); A0A453KYB2 (Uncharacterized protein); A0A453L1Z3 (Glycosyltransferase); A0A453MI13 (Uncharacterized protein); A0A453NME0 (Uncharacterized protein); A0A453PRJ8 (BHLH domain-containing protein); A0A453Q4P3 (PA domain-containing protein); A0A453Q9J0 (PA domain-containing protein); A0A453Q9L7 (Uncharacterized protein); A0A453RS22 (Uncharacterized protein); A0A453RWP1 (Uncharacterized protein); A0A453SKZ0 (Uncharacterized protein); A0A453TET3 (PA domain-containing protein) -> Mixed, incl. Peptidase A22B, signal peptide peptidase, and Regulation of signaling receptor activity
A0A452Y2G6 (Uncharacterized protein); A0A452ZNN0 (Uncharacterized protein); A0A452ZS37 (Uncharacterized protein); A0A453AQP8 (Uncharacterized protein); A0A453B4J7 (Uncharacterized protein); A0A453B8I5 (Uncharacterized protein); A0A453BEL0 (ANK_REP_REGION domain-containing protein); A0A453C0Z8 (GLTP domain-containing protein); A0A453EMQ8 (Uncharacterized protein); A0A453GAD2 (PA domain-containing protein); A0A453GG91 (Uncharacterized protein); A0A453GVQ2 (Uncharacterized protein); A0A453H0H1 (Uncharacterized protein); A0A453IMH4 (Uncharacterized protein); A0A453JCM7 (GLTP domain-containing protein); A0A453K365 (Uncharacterized protein); A0A453KQV9 (RING-type domain-containing protein); A0A453KSJ5 (Protein kinase domain-containing protein); A0A453L1Z3 (Glycosyltransferase); A0A453MI13 (Uncharacterized protein); A0A453NME0 (Uncharacterized protein); A0A453PRJ8 (BHLH domain-containing protein); A0A453Q4P3 (PA domain-containing protein); A0A453Q9J0 (PA domain-containing protein); A0A453Q9L7 (Uncharacterized protein); A0A453RS22 (Uncharacterized protein); A0A453RWP1 (Uncharacterized protein); A0A453SKZ0 (Uncharacterized protein); A0A453TET3 (PA domain-containing protein) -> Mixed, incl. Peptidase A22B, signal peptide peptidase, and Regulation of signaling receptor activity
A0A452Y2G6 (Uncharacterized protein); A0A452ZNN0 (Uncharacterized protein); A0A452ZS37 (Uncharacterized protein); A0A453AQP8 (Uncharacterized protein); A0A453B4J7 (Uncharacterized protein); A0A453B8I5 (Uncharacterized protein); A0A453EMQ8 (Uncharacterized protein); A0A453GG91 (Uncharacterized protein); A0A453GVQ2 (Uncharacterized protein); A0A453KSJ5 (Protein kinase domain-containing protein); A0A453L1Z3 (Glycosyltransferase); A0A453MI13 (Uncharacterized protein) -> Mixed, incl. Regulation of signaling receptor activity, and Protein egg apparatus-1
A0A452ZNN0 (Uncharacterized protein); A0A453AQP8 (Uncharacterized protein); A0A453B8I5 (Uncharacterized protein); A0A453GG91 (Uncharacterized protein); A0A453GVQ2 (Uncharacterized protein); A0A453L1Z3 (Glycosyltransferase); A0A453MI13 (Uncharacterized protein) -> Mixed, incl. Regulation of signaling receptor activity, and UAA transporter family
A0A452Y2G6 (Uncharacterized protein); A0A452ZS37 (Uncharacterized protein); A0A453B4J7 (Uncharacterized protein); A0A453EMQ8 (Uncharacterized protein); A0A453KSJ5 (Protein kinase domain-containing protein) -> Protein egg apparatus-1, and Hormone activity
A0A453GAD2 (PA domain-containing protein); A0A453H0H1 (Uncharacterized protein); A0A453IMH4 (Uncharacterized protein); A0A453NME0 (Uncharacterized protein); A0A453Q4P3 (PA domain-containing protein); A0A453Q9J0 (PA domain-containing protein); A0A453Q9L7 (Uncharacterized protein); A0A453RS22 (Uncharacterized protein); A0A453RWP1 (Uncharacterized protein); A0A453SKZ0 (Uncharacterized protein); A0A453TET3 (PA domain-containing protein) -> Peptidase A22B, signal peptide peptidase, and Beta-L-arabinofuranosidase, GH127
A0A453GAD2 (PA domain-containing protein); A0A453IMH4 (Uncharacterized protein); A0A453Q4P3 (PA domain-containing protein); A0A453Q9L7 (Uncharacterized protein); A0A453RWP1 (Uncharacterized protein); A0A453TET3 (PA domain-containing protein) -> TNF signaling, and Leucine Rich repeats (2 copies)
A0A453H0H1 (Uncharacterized protein); A0A453NME0 (Uncharacterized protein); A0A453Q9J0 (PA domain-containing protein); A0A453RS22 (Uncharacterized protein); A0A453SKZ0 (Uncharacterized protein) -> Beta-L-arabinofuranosidase, GH127, and Peptidase A22B, signal peptide peptidase
A0A452ZDM9 (Uncharacterized protein); A0A452ZQA3 (Uncharacterized protein); A0A453B0I8 (Uncharacterized protein); A0A453ER33 (Uncharacterized protein); A0A453KYB2 (Uncharacterized protein) -> Uncharacterized
A0A452YKI0 (Uncharacterized protein); A0A452YL24 (DUF1308 domain-containing protein); A0A453BUC0 (Rab-GAP TBC domain-containing protein); A0A453BYU7 (DUF4205 domain-containing protein); A0A453D4L2 (BSD domain-containing protein); A0A453F8R0 (Uncharacterized protein); A0A453FN00 (DUF2052 domain-containing protein); A0A453G8N1 (Rab-GAP TBC domain-containing protein); A0A453K1L1 (DUF2052 domain-containing protein); A0A453QKK3 (DUF2052 domain-containing protein); A0A453SI55 (Rab-GAP TBC domain-containing protein) -> Mixed, incl. Ccdc97-like, and TBC/RABGAPs
A0A453BUC0 (Rab-GAP TBC domain-containing protein); A0A453F8R0 (Uncharacterized protein); A0A453FN00 (DUF2052 domain-containing protein); A0A453G8N1 (Rab-GAP TBC domain-containing protein); A0A453K1L1 (DUF2052 domain-containing protein) -> Ccdc97-like, and TBC/RABGAPs
A0A452Y970 (GOLD domain-containing protein); A0A453CZ32 (Protein kinase domain-containing protein); A0A453DE68 (Uncharacterized protein); A0A453ILU7 (Receptor-like serine/threonine-protein kinase); A0A453INE6 (CaM_binding domain-containing protein); A0A453JW34 (CaM_binding domain-containing protein); A0A453M0A3 (ML domain-containing protein) -> Mixed, incl. Plant calmodulin-binding domain, and Peroxisome biogenesis protein 22
A0A452XDW2 (Uncharacterized protein); A0A452XKU7 (Uncharacterized protein); A0A452XQB4 (Nudix hydrolase domain-containing protein); A0A452YBE4 (Myb-like domain-containing protein); A0A452YYP6 (Uncharacterized protein); A0A452Z768 (Uncharacterized protein); A0A452Z8J2 (Uncharacterized protein); A0A452ZBA3 (Uncharacterized protein); A0A452ZWS0 (Uncharacterized protein); A0A452ZWS3 (Uncharacterized protein); A0A453AMU2 (Uncharacterized protein); A0A453AMV4 (Uncharacterized protein); A0A453AMX8 (Uncharacterized protein); A0A453AUG6 (Uncharacterized protein); A0A453CMH1 (Uncharacterized protein); A0A453CN71 (Uncharacterized protein); A0A453CWR3 (Uncharacterized protein); A0A453CWV4 (AAI domain-containing protein); A0A453DBG2 (AAI domain-containing protein); A0A453DHU0 (Nudix hydrolase domain-containing protein); A0A453DXZ0 (Uncharacterized protein); A0A453FGF7 (Uncharacterized protein); A0A453HLX6 (Protein kinase domain-containing protein); A0A453J966 (Uncharacterized protein); A0A453JLR7 (Uncharacterized protein); A0A453JVA1 (AAI domain-containing protein); A0A453KNT0 (Uncharacterized protein); A0A453KQP0 (Uncharacterized protein); A0A453M6Z8 (Uncharacterized protein); A0A453M9J9 (Uncharacterized protein); A0A453P8S9 (Uncharacterized protein); A0A453PAX4 (Uncharacterized protein); A0A453PVH5 (Nudix hydrolase domain-containing protein); A0A453QAF5 (Uncharacterized protein); A0A453QAI9 (Uncharacterized protein); A0A453QF66 (Uncharacterized protein); A0A453QHZ7 (Uncharacterized protein); A0A453SE31 (Uncharacterized protein); A0A453SW28 (Uncharacterized protein); A0A453T1G5 (Uncharacterized protein); A0A453TB81 (Uncharacterized protein) -> Mixed, incl. Thionin, and Acid phosphatase, plant
A0A452XDW2 (Uncharacterized protein); A0A452XKU7 (Uncharacterized protein); A0A452YBE4 (Myb-like domain-containing protein); A0A452Z768 (Uncharacterized protein); A0A452Z8J2 (Uncharacterized protein); A0A452ZBA3 (Uncharacterized protein); A0A452ZWS0 (Uncharacterized protein); A0A452ZWS3 (Uncharacterized protein); A0A453AUG6 (Uncharacterized protein); A0A453CMH1 (Uncharacterized protein); A0A453CN71 (Uncharacterized protein); A0A453CWR3 (Uncharacterized protein); A0A453CWV4 (AAI domain-containing protein); A0A453DBG2 (AAI domain-containing protein); A0A453DXZ0 (Uncharacterized protein); A0A453FGF7 (Uncharacterized protein); A0A453J966 (Uncharacterized protein); A0A453JLR7 (Uncharacterized protein); A0A453JVA1 (AAI domain-containing protein); A0A453KQP0 (Uncharacterized protein); A0A453M6Z8 (Uncharacterized protein); A0A453P8S9 (Uncharacterized protein); A0A453PAX4 (Uncharacterized protein); A0A453QAF5 (Uncharacterized protein); A0A453QAI9 (Uncharacterized protein); A0A453QF66 (Uncharacterized protein); A0A453QHZ7 (Uncharacterized protein); A0A453SE31 (Uncharacterized protein); A0A453TB81 (Uncharacterized protein) -> Mixed, incl. Thionin, and Acid phosphatase, plant
A0A452XDW2 (Uncharacterized protein); A0A452XKU7 (Uncharacterized protein); A0A452ZWS0 (Uncharacterized protein); A0A453CWR3 (Uncharacterized protein); A0A453CWV4 (AAI domain-containing protein); A0A453J966 (Uncharacterized protein); A0A453JVA1 (AAI domain-containing protein); A0A453M6Z8 (Uncharacterized protein); A0A453QAF5 (Uncharacterized protein); A0A453QF66 (Uncharacterized protein); A0A453QHZ7 (Uncharacterized protein) -> Thionin, and Acid phosphatase, plant
A0A452ZWS0 (Uncharacterized protein); A0A453CWR3 (Uncharacterized protein); A0A453CWV4 (AAI domain-containing protein); A0A453JVA1 (AAI domain-containing protein); A0A453M6Z8 (Uncharacterized protein); A0A453QAF5 (Uncharacterized protein) -> Thionin, and Probable lipid transfer
A0A452YBE4 (Myb-like domain-containing protein); A0A452Z8J2 (Uncharacterized protein); A0A452ZBA3 (Uncharacterized protein); A0A453AUG6 (Uncharacterized protein); A0A453CMH1 (Uncharacterized protein); A0A453CN71 (Uncharacterized protein); A0A453DXZ0 (Uncharacterized protein); A0A453P8S9 (Uncharacterized protein); A0A453QAI9 (Uncharacterized protein); A0A453TB81 (Uncharacterized protein) -> Mixed, incl. Transport and Golgi organisation 2, and cGMP metabolic process
A0A453AUG6 (Uncharacterized protein); A0A453CN71 (Uncharacterized protein); A0A453DXZ0 (Uncharacterized protein); A0A453P8S9 (Uncharacterized protein); A0A453QAI9 (Uncharacterized protein) -> Mixed, incl. Transport and Golgi organisation 2, and Plant thionin
